AGORA2 Lactobacillus reuteri ATCC 53608: Cholesterol metabolism
Organism: Lactobacillus reuteri ATCC 53608
4 reactions and 3 genes.
Reactions are grouped by the subsystem they have in other AGORA2 strains.

- Dimethylallyl diphosphate + Isopentenyl diphosphate => Geranyl diphosphate + Diphosphate in the cytoplasm. Dimethylallyltranstransferase (EC 2.5.1.1), encoded by unknown genes and LRATCC53608_RS04105 and unknown gene. Rhea 22411; KEGG R01658; MetaNetX MNXR97512.
- Geranyl diphosphate + Isopentenyl diphosphate => Farnesyl diphosphate + Diphosphate in the cytoplasm. Geranyltranstransferase (EC 2.5.1.10), encoded by (unknown gene and LRATCC53608_RS04105 and unknown genes or LRATCC53608_RS04105. Rhea 19364; KEGG R02003; MetaNetX MNXR99634.
- Farnesyl diphosphate + Isopentenyl diphosphate => 2-trans,6-trans,10-trans-geranylgeranyl diphosphate(3-) + Diphosphate in the cytoplasm. Farnesyltranstransferase (EC 2.5.1.29), encoded by LRATCC53608_RS04295. MetaNetX MNXR55435.
- Farnesyl diphosphate + Isopentenyl diphosphate => Diphosphate + trans,trans,cis-Geranylgeranyl diphosphate in the cytoplasm. Farnesyltranstransferase (Trans, Trans, Cis-Geranylgeranyl Diphosphate-Generating) (EC 2.5.1.-), encoded by LRATCC53608_RS06140. MetaNetX MNXR99666.

Genes: LRATCC53608_RS04105, LRATCC53608_RS04295, LRATCC53608_RS06140